Organism: Boechera stricta
Source: PlantRegMap
Method: promoter scan with the factor's binding motif, no further support

Genes with the motif in their promoter (193):
Bostr.0568s0179 Bostr.6251s0039 Bostr.26833s0094 Bostr.25542s0134 Bostr.6758s0011 Bostr.13671s0315 Bostr.26675s0232 Bostr.3359s0162 Bostr.7867s0347 Bostr.24399s0047 Bostr.10689s0006 Bostr.25219s0508 Bostr.8169s0016 Bostr.22252s0235 Bostr.2021s0094 Bostr.23794s0307 Bostr.11568s0020 Bostr.0556s0668 Bostr.23794s0767 Bostr.7128s0142 Bostr.3359s0053 Bostr.18351s0040 Bostr.7128s0054 Bostr.8819s0084 Bostr.9638s0023
Bostr.18351s0270 Bostr.23794s0778 Bostr.19424s1156 Bostr.26833s0601 Bostr.0568s0333 Bostr.7867s0893 Bostr.1460s0079 Bostr.13671s0177 Bostr.26833s0648 Bostr.7867s0396 Bostr.29223s0059 Bostr.10689s0010 Bostr.20505s0005 Bostr.26675s0414 Bostr.0568s0059 Bostr.13129s0468 Bostr.27991s0071 Bostr.23794s0306 Bostr.12433s0001 Bostr.1460s0129 Bostr.29223s0081 Bostr.22252s0302 Bostr.23794s0690 Bostr.18473s0329 Bostr.3877s0049
Bostr.0568s0153 Bostr.23794s0023 Bostr.2983s0011 Bostr.13671s0465 Bostr.29514s0009 Bostr.7867s0888 Bostr.9600s0026 Bostr.8819s0054 Bostr.7128s0510 Bostr.25494s0027 Bostr.12302s0023 Bostr.8819s0111 Bostr.26833s0873 Bostr.26833s0364 Bostr.2021s0099 Bostr.10040s0013 Bostr.9600s0039 Bostr.0568s0418 Bostr.7867s0615 Bostr.25993s0533 Bostr.12659s0019 Bostr.13129s0199 Bostr.10199s0011 Bostr.7867s0017 Bostr.15774s0123
Bostr.2983s0068 Bostr.19424s0591 Bostr.7867s0592 Bostr.26675s0403 Bostr.7867s1585 Bostr.7867s0868 Bostr.26833s0296 Bostr.7867s1445 Bostr.7128s0132 Bostr.15774s0197 Bostr.21996s0001 Bostr.10040s0323 Bostr.25993s0028 Bostr.26833s0738 Bostr.0556s0427 Bostr.25993s0220 Bostr.30275s0467 Bostr.22252s0351 Bostr.7867s0402 Bostr.22252s0295 Bostr.26959s0301 Bostr.20903s0061 Bostr.25993s0508 Bostr.29505s0017 Bostr.9638s0022
Bostr.0556s0192 Bostr.15697s0231 Bostr.28625s0324 Bostr.0697s0038 Bostr.29827s0242 Bostr.25849s0012 Bostr.30275s0213 Bostr.13671s0470 Bostr.23496s0001 Bostr.7128s0256 Bostr.10040s0012 Bostr.26326s0145 Bostr.17783s0002 Bostr.0568s0461 Bostr.10638s0001 Bostr.23794s0131 Bostr.13671s0109 Bostr.2902s0309 Bostr.2021s0058 Bostr.9600s0004 Bostr.20055s0084 Bostr.12302s0122 Bostr.7365s0033 Bostr.3359s0039 Bostr.14547s0002
Bostr.29044s0105 Bostr.25542s0133 Bostr.26833s0081 Bostr.29223s0099 Bostr.20129s0250 Bostr.29223s0097 Bostr.26833s0755 Bostr.26527s0240 Bostr.4824s0070 Bostr.26527s0264 Bostr.30275s0435 Bostr.29223s0202 Bostr.9017s0027 Bostr.26326s0122 Bostr.20903s0062 Bostr.17783s0001 Bostr.25219s0524 Bostr.26675s0380 Bostr.19424s1157 Bostr.29223s0086 Bostr.24513s0050 Bostr.22252s0175 Bostr.12659s0136 Bostr.6758s0012 Bostr.10689s0065
Bostr.30275s0212 Bostr.26959s0341 Bostr.6758s0064 Bostr.9638s0118 Bostr.13671s0191 Bostr.27991s0161 Bostr.19424s0593 Bostr.20129s0325 Bostr.26833s0727 Bostr.3280s0001 Bostr.0556s0175 Bostr.13671s0076 Bostr.12659s0137 Bostr.20129s0457 Bostr.7867s1387 Bostr.3359s0156 Bostr.0556s0097 Bostr.20129s0464 Bostr.5325s0082 Bostr.10064s0041 Bostr.13671s0316 Bostr.7867s0276 Bostr.22157s0088 Bostr.25463s0259 Bostr.20012s0002
Bostr.7867s1153 Bostr.29514s0051 Bostr.23794s0060 Bostr.1460s0010 Bostr.15654s0064 Bostr.3148s0168 Bostr.7128s0476 Bostr.13129s0356 Bostr.12302s0056 Bostr.0556s0191 Bostr.8819s0135 Bostr.26675s0079 Bostr.26326s0083 Bostr.10273s0034 Bostr.29827s0133 Bostr.29223s0090 Bostr.18473s0366 Bostr.25542s0118

Regulon: Bostr.30275s0051 targets
